L-valine biosynthesis in Marinobacter adhaerens

Class: Amino-acid biosynthesis. Proteins placed by automatic annotation (unreviewed entries).

Sub-pathway: L-valine from pyruvate
Step 1 of 4: acetolactate synthase (EC 2.2.1.6). Genes: HLV39_12775 (A0A851HXH8), ilvN (HLV39_15725, A0A851I0C8), HLV39_15720 (A0A851I4D6)
  2 pyruvate + H(+) = (2S)-2-acetolactate + CO2 [RHEA:25249]
Step 2 of 4: ketol-acid reductoisomerase (NADP(+)) (EC 1.1.1.86); ketol-acid reductoisomerase [NAD(P)(+)] (EC 1.1.1.383). Genes: ilvC (HLV39_15730, A0A851HVB6)
  (2R)-2,3-dihydroxy-3-methylbutanoate + NADP(+) = (2S)-2-acetolactate + NADPH + H(+) [RHEA:22068]
  (2R,3R)-2,3-dihydroxy-3-methylpentanoate + NADP(+) = (S)-2-ethyl-2-hydroxy-3-oxobutanoate + NADPH + H(+) [RHEA:13493]
Step 3 of 4: dihydroxy-acid dehydratase (EC 4.2.1.9). Genes: ilvD (HLV39_01230, A0A851HMQ0), ilvD (HLV39_13160, A0A851HUM9)
  (2R)-2,3-dihydroxy-3-methylbutanoate = 3-methyl-2-oxobutanoate + H2O [RHEA:24809]
  (2R,3R)-2,3-dihydroxy-3-methylpentanoate = (S)-3-methyl-2-oxopentanoate + H2O [RHEA:27694]
Step 4 of 4: branched-chain-amino-acid transaminase (EC 2.6.1.42). Genes: ilvE (HLV39_14555, A0A851I0S6)
  L-leucine + 2-oxoglutarate = 4-methyl-2-oxopentanoate + L-glutamate [RHEA:18321]
  L-valine + 2-oxoglutarate = 3-methyl-2-oxobutanoate + L-glutamate [RHEA:24813]
  L-isoleucine + 2-oxoglutarate = (S)-3-methyl-2-oxopentanoate + L-glutamate [RHEA:24801]
